Pathway: Phosphonate and phosphinate metabolism - Paraburkholderia phymatum
KEGG pathway bph00440
Organism: Paraburkholderia phymatum (Prokaryotes > Bacteria > Betaproteobacteria > Paraburkholderia)
Projected from a reference pathway through KEGG orthologs, so not all of it need apply to this organism.
Class: Metabolism > Metabolism of other amino acids

[Reactions]
- Phosphoenolpyruvate <=> 3-Phosphonopyruvate (R00661, EC 5.4.2.9). Catalysed by phosphoenolpyruvate phosphomutase: Bphy_3822.
- 3-Phosphonopyruvate => Phosphonoacetaldehyde. 3-Phosphonopyruvate <=> Phosphonoacetaldehyde + CO2 (R04053, EC 4.1.1.82). Catalysed by phosphonopyruvate decarboxylase: Bphy_3821.
- Phosphonoacetaldehyde => Phosphonoacetate. Phosphonoacetaldehyde + NAD+ + H2O <=> Phosphonoacetate + NADH + H+ (R04251, EC 1.2.1.-). Catalysed by phosphonoacetaldehyde dehydrogenase: Bphy_5071, Bphy_6228.
- Phosphonoacetate => Acetate. Phosphonoacetate + H2O <=> Acetate + Orthophosphate (R00318, EC 3.11.1.2). Catalysed by phosphonoacetate hydrolase: Bphy_5070.
- Methylphosphonate => alpha-D-Ribose 1-methylphosphonate 5-triphosphate. ATP + Methylphosphonate <=> alpha-D-Ribose 1-methylphosphonate 5-triphosphate + Adenine (R10185, EC 2.7.8.37). Catalysed by alpha-D-ribose 1-methylphosphonate 5-triphosphate synthase subunit PhnL: Bphy_3778; alpha-D-ribose 1-methylphosphonate 5-triphosphate synthase subunit PhnI: Bphy_3775; alpha-D-ribose 1-methylphosphonate 5-triphosphate synthase subunit PhnH: Bphy_3774; alpha-D-ribose 1-methylphosphonate 5-triphosphate synthase subunit PhnG: Bphy_3773.
- alpha-D-Ribose 1-methylphosphonate 5-triphosphate => alpha-D-Ribose 1-methylphosphonate 5-phosphate. alpha-D-Ribose 1-methylphosphonate 5-triphosphate + H2O <=> alpha-D-Ribose 1-methylphosphonate 5-phosphate + Diphosphate (R10186, EC 3.6.1.63). Catalysed by alpha-D-ribose 1-methylphosphonate 5-triphosphate diphosphatase: Bphy_3779.
- alpha-D-Ribose 1-methylphosphonate 5-phosphate => Methane + alpha-D-Ribose 1,2-cyclic phosphate 5-phosphate. alpha-D-Ribose 1-methylphosphonate 5-phosphate + S-Adenosyl-L-methionine + Reduced acceptor <=> alpha-D-Ribose 1,2-cyclic phosphate 5-phosphate + Methane + L-Methionine + 5'-Deoxyadenosine + Acceptor (R10204, EC 4.7.1.1). Catalysed by alpha-D-ribose 1-methylphosphonate 5-phosphate C-P lyase: Bphy_3776.
- 2-Aminoethylphosphonate => Phosphonoacetaldehyde. 2-Aminoethylphosphonate + Pyruvate <=> Phosphonoacetaldehyde + L-Alanine (R04152, EC 2.6.1.37). Catalysed by 2-aminoethylphosphonate-pyruvate transaminase: Bphy_7778, Bphy_3820, Bphy_5064.
